Organism: Mus musculus (translated from human by orthology)
Evidence: text mining, prediction, high-throughput screens or automatic expansion of pathway diagrams; not curated as such by hand

Text-mined or predicted regulation:
1. E2f4 (Transcription factor E2F4) regulates transcription of [this gene product] [HTRIdb, PAZAR, DoRothEA confidence D; PMID 17531812]
2. Transcription factors without a cited paper, each regulates transcription of [this gene product]: Bach1, Foxp2, Hbp1, Hmgn3, Mynn, Srebf2, Zhx2, Znf207 [ReMap, DoRothEA confidence D]; Ctcf [ARACNe-GTEx, PAZAR, DoRothEA confidence D]; Egr1, Ets1, Foxa1, Mitf, Sox2, Tfap2c, Znf263 [PAZAR, DoRothEA confidence D]; Mbd1, Thap1 [ARACNe-GTEx, ReMap, DoRothEA confidence C]

Target: Tcf25
Identifier: Q8R3L2
Protein name: Ribosome quality control complex subunit TCF25